Chlorophyll biosynthesis in Dendrobium nobile

Class: Porphyrin-containing compound metabolism. Proteins placed by automatic annotation (unreviewed entries).

Other members. Genes: A0A7T0BQY9, A0A7T0FXP3
